One subsystem of 16bestgem Ectocarpus fasciculatus MALE, a genome-scale metabolic model of Ectocarpus fasciculatus: 6 reactions and 26 genes.

- (S)-3-hydroxy-isobutanoyl-CoA + H2O => (S)-3-hydroxy-isobutanoate + H+ + CoA in the cytosol. 3-hydroxy-2-methylpropanoyl-CoA hydrolase, encoded by (E_fasciculatus_M_contig1_456_1) or (E_fasciculatus_M_contig155_4206_1) or (E_fasciculatus_M_contig169_4888_1) or (E_fasciculatus_M_contig112_1570_1) or (E_fasciculatus_M_contig23_7741_1) or (E_fasciculatus_M_contig7_16531_1) or (E_fasciculatus_M_contig26_8655_1) or (E_fasciculatus_M_contig293_9697_1) or (E_fasciculatus_M_contig164_4713_1) or (E_fasciculatus_M_contig123_2286_1).
- (S)-3-hydroxy-isobutanoate + NAD+ => H+ + NADH + (S)-methylmalonate-semialdehyde in the cytosol. 3-HYDROXYISOBUTYRATE-DEHYDROGENASE-RXN, encoded by (E_fasciculatus_M_contig4_12407_1) or (E_fasciculatus_M_contig10_664_1) or (E_fasciculatus_M_contig85_18096_1) or (E_fasciculatus_M_contig212_7134_1) or (E_fasciculatus_M_contig142_3500_1).
- H2O + (S)-methylmalonate-semialdehyde + CoA + NAD+ => hydrogencarbonate + NADH + H+ + propanoyl-CoA in the cytosol. RXN-11213, encoded by (E_fasciculatus_M_contig42_12879_1) or (E_fasciculatus_M_contig78_17369_1) or (E_fasciculatus_M_contig167_4786_1).
- L-valine + 2-oxoglutarate <=> L-glutamate + 3-methyl-2-oxobutanoate in the cytosol. L-Valine:2-oxoglutarate aminotransferase, encoded by (E_fasciculatus_M_contig1_250_1 and E_fasciculatus_M_contig1_246_1) or (E_fasciculatus_M_contig1_251_1) or (E_fasciculatus_M_contig1_250_1) or (E_fasciculatus_M_contig173_5171_1) or (E_fasciculatus_M_contig1_246_1).
- 3-methyl-2-oxobutanoate + CoA + NAD+ => isobutanoyl-CoA + CO2 + NADH in the cytosol. 3-Methyl-2-oxobutanoate:NAD+ oxidoreductase, encoded by (E_fasciculatus_M_contig6_15456_1) or (E_fasciculatus_M_contig6_15457_1) or (E_fasciculatus_M_contig240_8081_1).
- isobutanoyl-CoA + an oxidized electron-transfer flavoprotein + H+ => methylacrylyl-CoA + a reduced electron-transfer flavoprotein in the cytosol. isobutyryl-CoA dehydrogenase, encoded by E_fasciculatus_M_contig10_606_1.

Genes: E_fasciculatus_M_contig6_15456_1, E_fasciculatus_M_contig6_15457_1, E_fasciculatus_M_contig240_8081_1, E_fasciculatus_M_contig4_12407_1, E_fasciculatus_M_contig10_664_1, E_fasciculatus_M_contig85_18096_1, E_fasciculatus_M_contig212_7134_1, E_fasciculatus_M_contig142_3500_1, E_fasciculatus_M_contig1_456_1, E_fasciculatus_M_contig155_4206_1, E_fasciculatus_M_contig169_4888_1, E_fasciculatus_M_contig112_1570_1, E_fasciculatus_M_contig23_7741_1, E_fasciculatus_M_contig7_16531_1, E_fasciculatus_M_contig26_8655_1, E_fasciculatus_M_contig293_9697_1, E_fasciculatus_M_contig164_4713_1, E_fasciculatus_M_contig123_2286_1, E_fasciculatus_M_contig1_250_1, E_fasciculatus_M_contig1_246_1, E_fasciculatus_M_contig1_251_1, E_fasciculatus_M_contig173_5171_1, E_fasciculatus_M_contig10_606_1, E_fasciculatus_M_contig42_12879_1, E_fasciculatus_M_contig78_17369_1, E_fasciculatus_M_contig167_4786_1

Subsystem: L-valine degradation I